Putrescine degradation in Ictidomys tridecemlineatus

Class: Amine and polyamine degradation. Proteins placed by automatic annotation (unreviewed entries).

Sub-pathway: N-acetylputrescine from putrescine
Step 1 of 1: diamine N-acetyltransferase (EC 2.3.1.57). Genes: Sat1 (I3N290)
  an alkane-alpha,omega-diamine + acetyl-CoA = an N-acetylalkane-alpha,omega-diamine + CoA + H(+) [RHEA:11116]
  spermidine + acetyl-CoA = N(1)-acetylspermidine + CoA + H(+) [RHEA:28150]
  spermine + acetyl-CoA = N(1)-acetylspermine + CoA + H(+) [RHEA:33099]
